benzoyl-β-D-glucopyranose biosynthesis

Organism: Arabidopsis lyrata
Source: AlyrataCyc enzyme list, placed on PMN pathways by enzyme name (computationally predicted pathway/genome database)

Identifier: PWY-7468
Synonyms: benzoyl-β-D-glucose biosynthesis
Pathway class: Phenylpropanoid Derivative Biosynthesis
Linked pathways: benzoate -> benzoate biosynthesis I (CoA-dependent, β-oxidative)
Evidence in the reference record: experimental
References: PMID 16995908, 22639586, 21876149, 21443624, 20835386, 10536024, 15148404, 20040536, 23532069, 23258535

Summary (from the reference record of this pathway):
Avenacins are triterpene glucosides which act as phytoalexins and allelopathic agents conferring resistance against soil-borne pathogens and influencing the development of close neighbors [PMID 10536024, 16995908]. The occurrence of the phytoalexic avenacins appears to be restricted to the genus Avena which is an expression of a highly specialized defense biochemistry. In general, triterpenes are valued compounds with a wide range of commercial applications and because of that in the focus of metabolic engineering. One of the major goals is to re-introduce lost traits of resistance into cultivated crops [PMID 22639586]. As a general rule genes in plant biochemical pathways, unlike bacterial biochemical pathways, have been regarded as unlinked. However, the avenacin biosynthesis appears to be carried out by an avenacin biosynthetic gene cluster which implies a high degree of coordination regarding avenacin synthesis, transport and sequestration, all of which must be precisely orchestrated in time and space between different cell organelles and compartments [PMID 21876149, 15148404, 21443624, 20040536]. The formation of benzoyl-β-D-glucopyranose (this pathway) as acyl-donor is critical for the biosynthesis of avenacin A-2 (see avenacin A-2 biosynthesis) and the other benzoate acylated avenacin, i.e. avenacin B-2. It has been demonstrated that the C-21 acylation of the avenacin skeleton is pivotal for the biological activity of this antimicrobial agent [PMID 20835386]. The glucosylation of benzoate is catalyzed by two glucosyltransferases, SAD10 (UGT74H5) and UGT74H6 which are capable to glucosylate both anthranilate and benzoate. SAD10 appears to be included in the avenacin biosynthetic gene cluster but UGT74H6, although catalyzing the same reaction, albeit with lower efficiency, may have other or additional biochemical functions in Avena [PMID 23258535]. Co-expression of three SAD gens, i.e. SAD9 (anthranilate N-methyltransferase), SAD10 (N-methylanthranilate glucosyltransferase) and SAD7 (des-acyl avenacin A acyltransferase) demonstrated that those SAD genes are involved in consecutive steps of the acylation of avenacin and that a loss of any of them resulted in enhanced disease susceptibility of the respective mutant [PMID 23532069].

Reaction steps:
1. benzoate + UDP-α-D-glucose => benzoyl-β-D-glucopyranose + UDP (EC 2.4.1; RXN-11660)
   enzyme: UDP-glucose: benzoate glucosyltransferase, encoded by AL4G42710, AL4G42700

Genes (2): AL4G42710, AL4G42700
